Redox homeostasis > thiol-based redox regulation > thioredoxin activities > F-type thioredoxin
Elaeis guineensis, MapMan bin assignment (PLAZA 5.0)

Identifier: 10.4.3.1
Parent bin: Redox homeostasis > thiol-based redox regulation > thioredoxin activities

Genes assigned to this bin (2):
- p5.00_sc00149_p0052
- p5.00_sc00209_p0022
